# Cell wall organisation > callose > callose synthase

Organism: Petunia axillaris
Source: MapMan bin assignment (PLAZA 5.0)

Genes assigned to this bin (9):
Peaxi162Scf01316g00017, Peaxi162Scf00111g00220, Peaxi162Scf00089g00840, Peaxi162Scf00183g00421, Peaxi162Scf00661g00423, Peaxi162Scf00111g01136, Peaxi162Scf00132g00120, Peaxi162Scf00192g00215, Peaxi162Scf00192g00217

Identifier: 21.7.1
Parent bin: Cell wall organisation > callose
